Path2Models BMID000000142047: Aminoacyl-tRNA biosynthesis
Organism: Candida albicans (strain SC5314 / ATCC MYA-2876)
24 reactions and 70 genes.
The model assigns no subsystems; reactions are grouped by the KEGG pathway of their KEGG reaction, so a group may be only a fragment of its pathway. Arrows are two-way because the pipeline did not curate directions.

reaction | equation | compartment | EC | gene rule | PMID
10-Formyltetrahydrofolate:L-methionyl-tRNA N-formyltransferase | (6S)-5,6,7,8-tetrahydrofolate + N-formylmethionyl-tRNA(fMet) <-> 10-formyltetrahydrofolate(2-) + Met-tRNA(Met) | intracellular | 2.1.2.9 | CaO19_11896 or CaO19_4418 | -
L-Methionine:tRNAMet ligase (AMP-forming) | H(+) + diphosphate(3-) + AMP + Met-tRNA(Met) <-> ATP + L-methionine zwitterion + tRNA(Met) | intracellular | 6.1.1.10 | CaO19_11432 or CaO19_11437 or CaO19_3950 or CaO19_3955 | -
L-Cysteine:tRNA(Cys) ligase (AMP-forming) | H(+) + ATP + L-cysteine zwitterion + tRNA(Cys) <-> diphosphate(3-) + AMP + L-cysteinyl-tRNA(Cys) | intracellular | 6.1.1.16 | CaO19_12397 or CaO19_4931 | -
L-glutamate:tRNA(Glu) ligase (AMP-forming) | ATP + L-glutamate + tRNA(Glu) <-> diphosphate(3-) + AMP + L-glutamyl-tRNA(Glu) | intracellular | 6.1.1.17, 6.1.1.24 | CaO19_2415 or CaO19_7057 or CaO19_9953 | -
Glu-tRNA(Gln):L-glutamine amido-ligase(ADP-forming) | H2O + ATP + L-glutamine zwitterion + L-glutamyl-tRNA(Glu) <-> 2 H(+) + ADP + L-glutamate + Gln-tRNA(Gln) + phosphate | intracellular | 6.3.5.7 | CaO19_10030 or CaO19_2494 or CaO19_3956 | -
L-Glutamine:tRNA(Gln) ligase (AMP-forming) | H(+) + diphosphate(3-) + AMP + Gln-tRNA(Gln) <-> ATP + L-glutamine zwitterion + tRNA(Gln) | intracellular | 6.1.1.18 | CaO19_7064 | -
Asp-tRNA(Asn):L-glutamine amido-ligase (ADP-forming) | H2O + ATP + L-glutamine zwitterion + L-aspartyl-tRNA(Asn) <-> 2 H(+) + ADP + L-glutamate + Asn-tRNA(Asn) + phosphate | intracellular | 6.3.5.6 | CaO19_10030 or CaO19_2494 or CaO19_3956 | -
L-Asparagine:tRNA(Asn) ligase (AMP-forming) | H(+) + diphosphate(3-) + AMP + Asn-tRNA(Asn) <-> L-asparagine zwitterion + ATP + tRNA(Asn) | intracellular | 6.1.1.22 | CaO19_13990 or CaO19_13994 or CaO19_6698 or CaO19_6702 | -
L-Isoleucine:tRNA(Ile) ligase (AMP-forming) | H(+) + diphosphate(3-) + AMP + L-isoleucyl-tRNA(Ile) <-> L-isoleucine zwitterion + ATP + tRNA(Ile) | intracellular | 6.1.1.5 | CaO19_2138 or CaO19_2382 or CaO19_9685 or CaO19_9918 | -
L-Histidine:tRNA(His) ligase (AMP-forming) | H(+) + diphosphate(3-) + AMP + L-histidyl-tRNA(His) <-> L-histidine zwitterion + ATP + tRNA(His) | intracellular | 6.1.1.21 | CaO19_11533 or CaO19_4051 | -
L-Phenylalanine:tRNA(Ala) ligase (AMP-forming) | H(+) + diphosphate(3-) + AMP + L-phenylalanyl-tRNA(Phe) <-> ATP + tRNA(Phe) + L-phenylalanine | intracellular | 6.1.1.20 | CaO19_10105 or CaO19_10477 or CaO19_2039 or CaO19_2573 or CaO19_2960 or CaO19_9587 | -
L-Arginine:tRNA(Arg) ligase (AMP-forming) | 2 H(+) + diphosphate(3-) + AMP + Arg-tRNA(Arg) <-> ATP + L-argininium(1+) + tRNA(Arg) | intracellular | 6.1.1.19 | CaO19_10849 or CaO19_3341 | -
glycine:tRNA(Gly) ligase (AMP-forming) | H(+) + diphosphate(3-) + AMP + glycyl-tRNA(Gly) <-> glycine + ATP + tRNA(Gly) | intracellular | 6.1.1.14 | CaO19_437 or CaO19_8067 | -
L-Aspartate:tRNA(Asp) ligase (AMP-forming) | ATP + L-aspartate(1-) + tRNA(Asp) <-> diphosphate(3-) + AMP + L-aspartyl-tRNA(Asn) | intracellular | 6.1.1.12, 6.1.1.23 | CaO19_11958 or CaO19_2407 or CaO19_4478 or CaO19_9945 | -
L-Serine:tRNA(Ser) ligase (AMP-forming) | H(+) + diphosphate(3-) + AMP + L-seryl-tRNA(Ser) <-> ATP + L-serine + tRNA(Ser) | intracellular | 6.1.1.11 | CaO19_1201 or CaO19_269 or CaO19_7901 or CaO19_8792 | -
L-serine:tRNASec ligase (AMP-forming) | H(+) + ATP + L-serine + tRNA(Sec) <-> diphosphate(3-) + AMP + L-seryl-tRNA(Sec) | intracellular | 6.1.1.11 | CaO19_1201 or CaO19_269 or CaO19_7901 or CaO19_8792 | -
L-Valine:tRNAVal ligase (AMP-forming) | H(+) + diphosphate(3-) + AMP + L-valyl-tRNA(Val) <-> L-valine zwitterion + ATP + tRNA(Val) | intracellular | 6.1.1.9 | CaO19_1295 or CaO19_8875 | -
L-Alanine:tRNA(Ala) ligase (AMP-forming) | H(+) + diphosphate(3-) + AMP + Ala-tRNA(Ala) <-> ATP + L-alanine zwitterion + tRNA(Ala) | intracellular | 6.1.1.7 | CaO19_13169 or CaO19_5746 | -
L-Lysine:tRNALys ligase (AMP-forming) | H(+) + ATP + L-lysinium(1+) + MNXM95609 <-> diphosphate(3-) + AMP + L-lysyl-tRNA(Lys) | intracellular | 6.1.1.6 | CaO19_13886 or CaO19_14041 or CaO19_6533 or CaO19_6749 | -
L-Leucine:tRNA(Leu) ligase (AMP-forming) | H(+) + diphosphate(3-) + AMP + Leu-tRNA(Leu) <-> L-leucine zwitterion + ATP + tRNA(Leu) | intracellular | 6.1.1.4 | CaO19_10094 or CaO19_13128 or CaO19_2562 or CaO19_5705 | -
L-Threonine:tRNA(Thr) ligase (AMP-forming) | H(+) + diphosphate(3-) + AMP + L-threonyl-tRNA(Thr) <-> L-threonine zwitterion + ATP + tRNA(Thr) | intracellular | 6.1.1.3 | CaO19_10501 or CaO19_2984 or CaO19_5685 | -
L-Tryptophan -tRNA(Trp) ligase (AMP-forming) | H(+) + diphosphate(3-) + AMP + L-tryptophyl-tRNA(Trp) <-> ATP + tRNA(Trp) + L-tryptophan zwitterion | intracellular | 6.1.1.2 | CaO19_11775 or CaO19_12691 or CaO19_4299 or CaO19_5226 | -
L-Tyrosine:tRNA(Tyr) ligase (AMP-forming) | H(+) + diphosphate(3-) + AMP + L-tyrosyl-tRNA(Tyr) <-> ATP + L-tyrosine zwitterion + tRNA(Tyr) | intracellular | 6.1.1.1 | CaO19_10209 or CaO19_109 or CaO19_2694 or CaO19_7756 | -
L-proline:tRNA(Pro) ligase (AMP-forming) | H(+) + diphosphate(3-) + AMP + L-prolyl-tRNA(Pro) <-> L-proline + ATP + tRNA(Pro) | intracellular | 6.1.1.15 | CaO19_10068 or CaO19_13993 or CaO19_2533 or CaO19_6701 | -

Genes: CaO19_11896, CaO19_4418, CaO19_2415, CaO19_7057, CaO19_9953, CaO19_2138, CaO19_2382, CaO19_9685, CaO19_9918, CaO19_13990, CaO19_13994, CaO19_6698, CaO19_6702, CaO19_11533, CaO19_4051, CaO19_10105, CaO19_10477, CaO19_2039, CaO19_2573, CaO19_2960, CaO19_9587, CaO19_10849, CaO19_3341, CaO19_7064, CaO19_12397, CaO19_4931, CaO19_437, CaO19_8067, CaO19_11958, CaO19_2407, CaO19_4478, CaO19_9945, CaO19_1201, CaO19_269, CaO19_7901, CaO19_8792, CaO19_11432, CaO19_11437, CaO19_3950, CaO19_3955, CaO19_1295, CaO19_8875, CaO19_13169, CaO19_5746, CaO19_13886, CaO19_14041, CaO19_6533, CaO19_6749, CaO19_10094, CaO19_13128, CaO19_2562, CaO19_5705, CaO19_10501, CaO19_2984, CaO19_5685, CaO19_11775, CaO19_12691, CaO19_4299, CaO19_5226, CaO19_10209, CaO19_109, CaO19_2694, CaO19_7756, CaO19_10068, CaO19_13993, CaO19_2533, CaO19_6701, CaO19_10030, CaO19_2494, CaO19_3956